D-alanine biosynthesis in Nocardia nova SH22a

Class: Amino-acid biosynthesis. Proteins placed by automatic annotation (unreviewed entries).

Sub-pathway: D-alanine from L-alanine
Step 1 of 1: alanine racemase (EC 5.1.1.1). Genes: alr (NONO_c10100, W5T9B3)
  L-alanine = D-alanine [RHEA:20249]
